MapMan bin: Amino acid metabolism > biosynthesis > shikimate family > phenylalanine and tyrosine > chorismate mutase
Species: Digitaria exilis
Database: MapMan bin assignment (PLAZA 5.0)
Identifier: 4.1.5.2.1
Parent bin: Amino acid metabolism > biosynthesis > shikimate family > phenylalanine and tyrosine

Genes assigned to this bin (5):
Dexi1B01G0006210, Dexi5A01G0027920, Dexi5B01G0028100, Dexi6A01G0014780, Dexi6B01G0013100
